Lipoprotein biosynthesis (signal peptide cleavage) in Nitrospira moscoviensis

Class: Protein modification. Proteins placed by automatic annotation (unreviewed entries).

Other members. Genes: lspA (NITMOv2_0952, A0A0K2G8T8)
